# Folate transport and metabolism - Corynebacterium yudongzhengii
KEGG pathway cyz04981
Organism: Corynebacterium yudongzhengii (Prokaryotes > Bacteria > Actinomycetota > Corynebacterium)
The steps and any description are KEGG's general ones. This genome's genes are matched to them by orthology.
Only part of this genome's gene assignments is listed here.
Class: Organismal Systems > Digestive system

[Genes]
C3B44_08170: thymidylate synthase [K00560; EC 2.1.1.45]
